Organism: Trochodendron aralioides
Source: MapMan bin assignment (PLAZA 5.0)

HDA9-PWR complex (7):
TAR633G1985, TAR376G0230, TAR081G0003, TAR369G0111, TAR381G1718, TAR636G1346, TAR625G1461

SNL-HDA19 complex (17):
TAR371G0555, TAR371G0714, TAR374G0190, TAR374G0280, TAR374G0729, TAR375G0932, TAR376G0229, TAR381G0382, TAR381G1133, TAR381G1410, TAR622G0353, TAR622G0385, TAR625G0170, TAR628G1701, TAR629G1175, TAR629G1686, TAR629G1864

Subgroup 3 (6):
TAR636G1346, TAR622G0353, TAR371G0555, TAR381G0382, TAR374G0280, TAR623G0033

MapMan bin: Chromatin organisation > post-translational histone modification > histone deacetylation > HD1 histone deacetylase family > class-I histone deacetylase activities
Identifier: 12.3.2.1.1
Parent bin: Chromatin organisation > post-translational histone modification > histone deacetylation > HD1 histone deacetylase family
Child terms with annotated genes: Chromatin organisation > post-translational histone modification > histone deacetylation > HD1 histone deacetylase family > class-I histone deacetylase activities > HDA9-PWR deacetylation complex (7); Chromatin organisation > post-translational histone modification > histone deacetylation > HD1 histone deacetylase family > class-I histone deacetylase activities > SNL-HDA19 histone deacetylase complex (17); Chromatin organisation > post-translational histone modification > histone deacetylation > HD1 histone deacetylase family > class-I histone deacetylase activities > histone deacetylase (HDA8) (6)
